Histidine metabolism in bacterium endosymbiont of Mortierella elongata FMR23 6
Subsystem of EMBL GEMs bacterium endosymbiont of Mortierella elongata FMR23 6, a genome-scale metabolic model of bacterium endosymbiont of Mortierella elongata FMR23 6. It holds 13 reactions and 11 genes.
The model file names no subsystems; reactions are grouped by the subsystem or pathway that their identifiers have in BiGG, VMH, KEGG or MetaCyc, so a group may be only a fragment of its pathway.

1. Histidinol-phosphatase (HISTP), EC 3.1.3.15
   H2O + L-Histidinol phosphate → L-Histidinol + Phosphate  (cytosol)
   Genes: WP_026921398.1

2. Histidinol dehydrogenase (HISTD), EC 1.1.1.23
   H2O + L-Histidinol + 2 NAD+ → 3 H+ + L-Histidine + 2 NADH  (cytosol)
   Genes: WP_026922018.1

3. Histidase r (HISDr), EC 4.3.1.3
   L-Histidine → Ammonium + Urocanate  (cytosol)
   Genes: WP_081953449.1

4. Urocanase (URCN), EC 4.2.1.49
   H2O + Urocanate → 4-Imidazolone-5-propanoate  (cytosol)

5. Imidazolonepropionase (IZPN), EC 3.5.2.7
   H2O + 4-Imidazolone-5-propanoate → H+ + N-Formimidoyl-L-glutamate  (cytosol)

6. Formimidoylglutamase (FGLU), EC 3.5.3.8
   H+ + H2O + N-Formimidoyl-L-glutamate → L-Glutamate + Formamide  (cytosol)

7. Phosphoribosylpyrophosphate synthetase (PRPPS), EC 2.7.6.1
   ATP + Alpha-D-Ribose 5-phosphate ⇌ AMP + H+ + 5-Phospho-alpha-D-ribose 1-diphosphate  (cytosol)
   Genes: WP_026920891.1

8. ATP phosphoribosyltransferase (ATPPRT), EC 2.4.2.17
   ATP + 5-Phospho-alpha-D-ribose 1-diphosphate → Diphosphate + 1-(5-Phosphoribosyl)-ATP  (cytosol)
   Genes: WP_026922019.1

9. Phosphoribosyl-ATP pyrophosphatase (PRATPP), EC 3.6.1.31
   H2O + 1-(5-Phosphoribosyl)-ATP → H+ + Diphosphate + 1-(5-Phosphoribosyl)-AMP  (cytosol)
   Genes: WP_026922011.1

10. Phosphoribosyl-AMP cyclohydrolase (PRAMPC), EC 3.5.4.19
   H2O + 1-(5-Phosphoribosyl)-AMP → 1-(5-Phosphoribosyl)-5-[(5-phosphoribosylamino)methylideneamino]imidazole-4-carboxamide  (cytosol)
   Genes: WP_045363389.1

11. 1-(5-phosphoribosyl)-5-[(5-phosphoribosylamino)methylideneamino)imidazole-4-carboxamide isomerase (PRMICI), EC 5.3.1.16
   1-(5-Phosphoribosyl)-5-[(5-phosphoribosylamino)methylideneamino]imidazole-4-carboxamide ⇌ 5-[(5-phospho-1-deoxyribulos-1-ylamino)methylideneamino]-1-(5-phosphoribosyl)imidazole-4-carboxamide  (cytosol)
   Genes: WP_045363392.1

12. Imidazole-glycerol-3-phosphate synthase (IG3PS), EC 4.1.3.-
   L-Glutamine + 5-[(5-phospho-1-deoxyribulos-1-ylamino)methylideneamino]-1-(5-phosphoribosyl)imidazole-4-carboxamide → 5-Amino-1-(5-Phospho-D-ribosyl)imidazole-4-carboxamide + D-erythro-1-(Imidazol-4-yl)glycerol 3-phosphate + L-Glutamate + H+  (cytosol)
   Genes: WP_026922013.1 and WP_026922015.1

13. Imidazoleglycerol-phosphate dehydratase (IGPDH), EC 4.2.1.19
   D-erythro-1-(Imidazol-4-yl)glycerol 3-phosphate → H2O + 3-(Imidazol-4-yl)-2-oxopropyl phosphate  (cytosol)
   Genes: WP_045363395.1

Genes: WP_026922019.1, WP_081953449.1, WP_026922018.1, WP_026921398.1, WP_026922013.1, WP_026922015.1, WP_045363395.1, WP_045363389.1, WP_026922011.1, WP_045363392.1, WP_026920891.1